Pathway: Phosphotransferase system (PTS) - Vibrio iocasae
KEGG pathway vic02060
Organism: Vibrio iocasae (Prokaryotes > Bacteria > other Gammaproteobacteria > Vibrio)
Derived from the reference map by orthology, which does not show that the pathway is active here.
Only part of this genome's gene assignments is listed here.
Class: Environmental Information Processing > Membrane transport

The phosphoenolpyruvate (PEP)-dependent phosphotransferase system (PTS) is a major mechanism used by bacteria for uptake of carbohydrates, particularly hexoses, hexitols, and disaccharides, where the source of energy is from PEP. The PTS consists of two general components, enzyme I (EI) and histidine phosphocarrier protein (HPr), and of membrane-bound sugar specific permeases (enzymes II). Each enzyme II (EII) complex consists of one or two hydrophobic integral membrane domains (domains C and D) and two hydrophilic domains (domains A and B). EII complexes may exist as distinct proteins or as a single multidomain protein. The PTS catalyzes the uptake of carbohydrates and their conversion into their respective phosphoesters during transport. There are four successive phosphoryl transfers in the PTS. Initial autophosphorylation of EI, using PEP as a substrate, is followed by transfer of the phosphoryl group from EI to HPr. EIIA catalyzes the self-phosphoryl transfer from HPr after which the phosphoryl group is transferred to histidine or cysteine residues of EIIB. The sugar is transported through the membrane-bound EIIC and is phosphorylated by the appropriate sugar-specific EIIB.

Interactions and regulation (reference wiring, genes placed by orthology):
* D-Glucose is linked to the complex of crr + ptsG (relation type not given).
* The complex of crr + ptsG is linked to D-Glucose 6-phosphate (relation type not given).
* pfkB is linked to beta-D-Fructose 1,6-bisphosphate (relation type not given).
* N-Acetyl-D-glucosamine is linked to nagE (relation type not given).
* nagE is linked to N-Acetyl-D-glucosamine 6-phosphate (relation type not given).
* Maltose/D-Glucose is linked to crr (relation type not given).
* crr is linked to Maltose 6'-phosphate/D-Glucose 6-phosphate (relation type not given).
* Arbutin/Salicin/Cellobiose is linked to crr (relation type not given).
* crr is linked to Arbutin 6-phosphate/Salicin 6-phosphate/6-Phospho-beta-D-glucosyl-(1,4)-D-glucose (relation type not given).
* N-Acetyl-D-galactosamine is linked to the complex of agaV + agaE + agaW + agaF (relation type not given).
* The complex of agaV + agaE + agaW + agaF is linked to N-Acetyl-D-galactosamine 6-phosphate (relation type not given).
* D-Galactosamine is linked to agaF (relation type not given).
* agaF is linked to D-Galactosamine 6-phosphate (relation type not given).
* alpha,alpha-Trehalose is linked to the complex of treB + crr (relation type not given).
* The complex of treB + crr is linked to alpha,alpha'-Trehalose 6-phosphate (relation type not given).
* N-Acetylmuramate is linked to crr (relation type not given).
* crr is linked to N-Acetylmuramic acid 6-phosphate (relation type not given).
* Ascorbate is linked to the complex of SNR28_20485 [ulaA]/SNR28_20505 [ulaA] + SNR28_08950 [ulaB] (relation type not given).
* The complex of SNR28_20485 [ulaA]/SNR28_20505 [ulaA] + SNR28_08950 [ulaB] is linked to L-Ascorbate 6-phosphate (relation type not given).

Genes:
* pfkB (SNR28_06345): 1-phosphofructokinase [K00882; EC 2.7.1.56]
* agaF (SNR28_06965): N-acetylgalactosamine PTS system EIIA component [K02744; EC 2.7.1.-]
* agaV (SNR28_06980): N-acetylgalactosamine PTS system EIIB component [K02745; EC 2.7.1.-]
* agaW (SNR28_06975): N-acetylgalactosamine PTS system EIIC component [K02746]
* agaE (SNR28_06970): N-acetylgalactosamine PTS system EIID component [K02747]
* fruA (SNR28_06350): PTS fructose transporter subunit IIBC [K02770; EC 2.7.1.202]
* crr (SNR28_21705): sugar PTS system EIIA component [K02777; EC 2.7.1.-]
* ptsG (SNR28_14605): glucose PTS system EIICB or EIICBA component [K02779; EC 2.7.1.199]
* ptsG (SNR28_21195): glucose PTS system EIICB or EIICBA component [K02779; EC 2.7.1.199]
* nagE (SNR28_14315): N-acetylglucosamine PTS system EIICBA or EIICB component [K02804; EC 2.7.1.193]
* nagE (SNR28_21545): N-acetylglucosamine PTS system EIICBA or EIICB component [K02804; EC 2.7.1.193]
* treB (SNR28_13440): trehalose PTS system EIIBC or EIIBCA component [K02819; EC 2.7.1.201]
* SNR28_08950: PTS ascorbate-specific subunit IIBC [K02822; EC 2.7.1.194]
* SNR28_20485: PTS ascorbate transporter subunit IIC [K03475]
* SNR28_20505: PTS ascorbate transporter subunit IIC [K03475]
* ptsI (SNR28_21700): phosphoenolpyruvate-protein phosphotransferase (PTS system enzyme I) [K08483; EC 2.7.3.9]
